1-deoxy-D-xylulose 5-phosphate biosynthesis in Microbacterium pygmaeum

Class: Metabolic intermediate biosynthesis. Proteins placed by automatic annotation (unreviewed entries).

Sub-pathway: 1-deoxy-D-xylulose 5-phosphate from D-glyceraldehyde 3-phosphate and pyruvate
Step 1 of 1: 1-deoxy-D-xylulose-5-phosphate synthase (EC 2.2.1.7). Genes: dxs (SAMN04489810_2537, A0A1G8B113)
  D-glyceraldehyde 3-phosphate + pyruvate + H(+) = 1-deoxy-D-xylulose 5-phosphate + CO2 [RHEA:12605]
